A KEGG organism pathway
Organism: Glycocaulis abyssi (Prokaryotes > Bacteria > Alphaproteobacteria > Glycocaulis)
Genes are placed on KEGG's reference pathway by orthology. The organism may not use every step.
Only part of this genome's gene assignments is listed here.

## Genes
  petA (AB6B38_13390): ubiquinol-cytochrome c reductase iron-sulfur subunit [K00411; EC 7.1.1.8]

The pathway described above: Efferocytosis - Glycocaulis abyssi
KEGG pathway gaby04148
Class: Cellular Processes > Transport and catabolism
